# Photosynthesis > photophosphorylation > cytochrome b6/f complex > component PetD/IV

Organism: Chondrus crispus
Source: MapMan bin assignment (Mercator4 X4, Ensembl Plants 39)

Genes assigned to this bin (1):
- petD (Cytochrome b6-f complex subunit IV)

Identifier: 1.1.2.4
Parent bin: Photosynthesis > photophosphorylation > cytochrome b6/f complex
